Mief2
Organism: Rattus norvegicus (translated from human by orthology)
Evidence: text mining, prediction, high-throughput screens or automatic expansion of pathway diagrams; not curated as such by hand
Identifier: A0A8I6GLF2

Text-mined or predicted regulation:
Transcription factors without a cited paper, each regulates transcription of Mief2: E2f4, Egr1, Esr1, Ets1, Fos, Hnf4a, Tfap2c [PAZAR, DoRothEA confidence D]